Target: Nol11
Organism: Rattus norvegicus (translated from human by orthology)
Identifier: A0A0G2K1A9

Regulation collected from pathway and interaction resources:
- Mark3 acts on Nol11 [HPRD, PhosphoPoint, SPIKE; PMID 16169070, 17145710]
- Myc (Myc proto-oncogene protein) activates Nol11 [SPIKE; PMID 17093053]
- Binding partners, no direction known: Utp4 [HINT, IntAct; PMID 22916032, 33961781, 35271311]